A KEGG organism pathway
Organism: Sorex araneus (European shrew) (Eukaryotes > Animals > Mammals > Eulipotyphla)
Genes are placed on KEGG's reference pathway by orthology. The organism may not use every step.

Reaction sequence 1:
Step 1: sn-Glycerol 3-phosphate => 1-Acyl-sn-glycerol 3-phosphate. sn-Glycerol 3-phosphate + Acyl-CoA <=> 1-Acyl-sn-glycerol 3-phosphate + CoA (R00851, EC 2.3.1.15). Catalysed by glycerol-3-phosphate O-acyltransferase 1/2: GPAT2 (101544687), GPAM (101547507); glycerol-3-phosphate O-acyltransferase 3/4: GPAT4 (101541863), GPAT3 (101550007).
Step 2: 1-Acyl-sn-glycerol 3-phosphate => Phosphatidate. Phosphatidate + CoA <=> 1-Acyl-sn-glycerol 3-phosphate + Acyl-CoA (R02241, EC 2.3.1.51). Catalysed by lysophosphatidate acyltransferase: AGPAT1 (101544574), AGPAT2 (101546036), 101548816; lysocardiolipin and lysophospholipid acyltransferase: LCLAT1 (101549504); lysophospholipid acyltransferase 1/2: MBOAT2 (101542317), MBOAT1 (101552475); lysophosphatidic acid acyltransferase / lysophosphatidylinositol acyltransferase: AGPAT3 (101539747), AGPAT4 (101551436); lysophosphatidiate acyltransferase: AGPAT5 (101537782).
Step 3: Phosphatidate => 1,2-Diacyl-sn-glycerol. Phosphatidate + H2O <=> 1,2-Diacyl-sn-glycerol + Orthophosphate (R02239, EC 3.1.3.4). Catalysed by phospholipid phosphatase: PLPP3 (101537287), PLPP2 (101549487), PLPP1 (101550415); phosphatidate phosphatase LPIN: LPIN1 (101537645), LPIN2 (101538711), LPIN3 (101545327); diacylglycerol diphosphate phosphatase / phosphatidate phosphatase: PLPP5 (101545661), PLPP4 (101556848).
Step 4: 1,2-Diacyl-sn-glycerol => Triacylglycerol. Triacylglycerol + CoA <=> 1,2-Diacyl-sn-glycerol + Acyl-CoA (R02251, EC 2.3.1.20). Catalysed by diacylglycerol O-acyltransferase 1: DGAT1 (101550891); diacylglycerol O-acyltransferase 2: DGAT2 (101537208); 2-acylglycerol O-acyltransferase 3: MOGAT3 (101558556).

Reaction sequence 2:
Step 1: Triacylglycerol => 1,2-Diacyl-sn-glycerol. Triacylglycerol + H2O <=> 1,2-Diacyl-sn-glycerol + Fatty acid (R02250, EC 3.1.1.3). Catalysed by bile salt-stimulated lipase: CEL (101555029); patatin-like phospholipase domain-containing protein 3: PNPLA3 (101556267); pancreatic triacylglycerol lipase: PNLIP (101544265); pancreatic lipase-related protein 1: PNLIPRP1 (101555819); pancreatic lipase-related protein 2: PNLIPRP2 (101544006); pancreatic lipase-related protein 3: PNLIPRP3 (101556084); gastric triacylglycerol lipase: LIPF (101551558); patatin-like phospholipase domain-containing protein 2: PNPLA2 (101547288); hepatic triacylglycerol lipase: LIPC (101556945); endothelial lipase: LIPG (101556916).
Step 2: 1,2-Diacyl-sn-glycerol => 1-Acylglycerol. 1,2-Diacyl-sn-glycerol + H2O <=> 1-Acylglycerol + Fatty acid (R02687, EC 3.1.1.3). Catalysed by bile salt-stimulated lipase: CEL; patatin-like phospholipase domain-containing protein 3: PNPLA3; pancreatic triacylglycerol lipase: PNLIP; pancreatic lipase-related protein 1: PNLIPRP1; pancreatic lipase-related protein 2: PNLIPRP2; pancreatic lipase-related protein 3: PNLIPRP3; gastric triacylglycerol lipase: LIPF; patatin-like phospholipase domain-containing protein 2: PNPLA2; hepatic triacylglycerol lipase: LIPC; endothelial lipase: LIPG.
Step 3: 1-Acylglycerol => Glycerol. 1-Acylglycerol + H2O <=> Glycerol + Fatty acid (R01351, EC 3.1.1.23). Catalysed by acylglycerol lipase: MGLL (101549443); abhydrolase domain-containing protein 16A: ABHD16A (101538585).

Further reactions:
  Glycerol => sn-Glycerol 3-phosphate. ATP + Glycerol <=> ADP + sn-Glycerol 3-phosphate (R00847, EC 2.7.1.30). Catalysed by glycerol kinase: GK (101544623), GK2 (101553448).
  1-Acylglycerol => 1-Acyl-sn-glycerol 3-phosphate. ATP + 1-Acylglycerol <=> ADP + 1-Acyl-sn-glycerol 3-phosphate (R02757, EC 2.7.1.94). Catalysed by acylglycerol kinase: AGK (101548039).
  1-Acylglycerol => 1,2-Diacyl-sn-glycerol. Acyl-CoA + 1-Acylglycerol <=> CoA + 1,2-Diacyl-sn-glycerol (R03755, EC 2.3.1.22). Catalysed by 2-acylglycerol O-acyltransferase 3: MOGAT3; 2-acylglycerol O-acyltransferase 2: MOGAT2 (101537300).
  1,2-Diacyl-sn-glycerol => Phosphatidate. ATP + 1,2-Diacyl-sn-glycerol <=> ADP + Phosphatidate (R02240, EC 2.7.1.107). Catalysed by diacylglycerol kinase (ATP): DGKE (101540118), DGKG (101541849), DGKZ (101543251), DGKA (101543265), DGKQ (101547805), DGKH (101548111), DGKB (101548362), DGKD (101552903), DGKI (101553339), DGKK (101558054).
  Digalactosyl-diacylglycerol => 1,2-Diacyl-3-beta-D-galactosyl-sn-glycerol. Digalactosyl-diacylglycerol + H2O <=> 1,2-Diacyl-3-beta-D-galactosyl-sn-glycerol + D-Galactose (R04470, EC 3.2.1.22). Catalysed by alpha-galactosidase: GLA (101552999).
  Triacylglycerol => Fatty acid + 1,2-Diacyl-sn-glycerol. Glycerol + Fatty acid <=> Triacylglycerol (R01350, EC 3.1.1.34). Catalysed by lipoprotein lipase: LPL (101555281).
  1-Acylglycerol => 1,2-Diacyl-sn-glycerol. 2,3-Dehydroacyl-CoA + 1-Acylglycerol <=> CoA + 1,2-Diacyl-sn-glycerol (R03756, EC 2.3.1.22). Catalysed by 2-acylglycerol O-acyltransferase 3: MOGAT3; 2-acylglycerol O-acyltransferase 2: MOGAT2.
  Glycerone => Glycerone phosphate. ATP + Glycerone <=> ADP + Glycerone phosphate (R01011, EC 2.7.1.29). Catalysed by triose/dihydroxyacetone kinase / FAD-AMP lyase (cyclizing): TKFC (101537684).
  Glycerol <=> D-Glyceraldehyde. Glycerol + NAD+ <=> D-Glyceraldehyde + NADH + H+ (R01036, EC 1.1.1.21). Catalysed by aldehyde reductase: AKR1B10 (101557794), AKR1B1 (101558060).
  D-Glyceraldehyde <=> D-Glycerate. D-Glyceraldehyde + NAD+ + H2O <=> D-Glycerate + NADH + H+ (R01752, EC 1.2.1.3). Catalysed by aldehyde dehydrogenase (NAD+): ALDH1B1 (101536886), ALDH3A2 (101537428), ALDH16A1 (101544910), ALDH2 (101550165); aldehyde dehydrogenase family 9 member A1: ALDH9A1 (101548414); aldehyde dehydrogenase family 7 member A1: ALDH7A1 (101547156).
  D-Glycerate => 2-Phospho-D-glycerate. D-Glycerate + ATP <=> 2-Phospho-D-glycerate + ADP (R08572, EC 2.7.1.165). Catalysed by glycerate 2-kinase: GLYCTK (101551590).
  Glycerol <=> D-Glyceraldehyde. Glycerol + NADP+ <=> D-Glyceraldehyde + NADPH + H+ (R01041, EC 1.1.1.2, 1.1.1.21). Catalysed by alcohol dehydrogenase (NADP+): 101544324, AKR1A1 (101549063); aldehyde reductase: AKR1B10, AKR1B1.

Compounds on the reference map, across all species:
UDP-glucose; Acyl-CoA; sn-Glycerol 3-phosphate; D-Glucose 1-phosphate; Glycerone phosphate; Glycerol; Fatty acid; Acyl-[acyl-carrier protein]; Glycerone; 3-Phospho-D-glycerate; D-Glycerate; Phosphatidate; Triacylglycerol; D-Glyceraldehyde; 2-Phospho-D-glycerate; 1,2-Diacyl-sn-glycerol; 1-Acyl-sn-glycerol 3-phosphate; 3-Hydroxypropanal; 1-Acylglycerol; Acyl phosphate; Propane-1,3-diol; 1,2-Diacyl-3-beta-D-galactosyl-sn-glycerol; 3-D-Glucosyl-1,2-diacylglycerol; 2-Acyl-3-O-(beta-D-galactosyl)-sn-glycerol; 1,2-Diacyl-3-[3-(alpha-D-N-acetylneuraminyl)-beta-D-galactosyl]-sn-glycerol; 3-beta-D-Galactosyl-sn-glycerol; Digalactosyl-diacylglycerol; Acyl1-monogalactosyl-diacylglycerol; Diglucosyldiacylglycerol; Glycerophosphoglycoglycerolipid; Lipoteichoic acid; 1,2-Diacyl-3-alpha-D-glucosyl-sn-glycerol; alpha-Kojibiosyldiacylglycerol; UDP-6-sulfoquinovose; Sulfoquinovosyldiacylglycerol; Glycerophosphoglycoglycerolipid; Lipoteichoic acid; 1,2-Diacyl-3-O-[beta-D-galactosyl-(1->6)-beta-D-galactosyl]-sn-glycerol

Name of this pathway: Glycerolipid metabolism - Sorex araneus (European shrew)
KEGG pathway sara00561
Class: Metabolism > Lipid metabolism

Modules complete in this genome:
  Acylglycerol degradation (M00098)
  Triacylglycerol biosynthesis (M00089)

Related pathways:
  Glycolysis / Gluconeogenesis; Fatty acid degradation; Glycerophospholipid metabolism
